Organism: Pelistega indica. Proteins placed by automatic annotation (unreviewed entries).

Sub-pathway: L-tryptophan from chorismate
Step 1 of 5: anthranilate synthase (EC 4.1.3.27). Genes: trpE (V757_08480, V8G1B1)
  chorismate + L-glutamine = anthranilate + pyruvate + L-glutamate + H(+) [RHEA:21732]
Step 2 of 5: anthranilate phosphoribosyltransferase (EC 2.4.2.18). Genes: trpD (V757_08470, V8G038)
  N-(5-phospho-beta-D-ribosyl)anthranilate + diphosphate = 5-phospho-alpha-D-ribose 1-diphosphate + anthranilate [RHEA:11768]
Step 3 of 5: phosphoribosylanthranilate isomerase (EC 5.3.1.24). Genes: trpF (V757_06295, V8G5L0)
  N-(5-phospho-beta-D-ribosyl)anthranilate = 1-(2-carboxyphenylamino)-1-deoxy-D-ribulose 5-phosphate [RHEA:21540]
Step 4 of 5: indole-3-glycerol-phosphate synthase (EC 4.1.1.48). Genes: trpC (V757_08465, V8G1P4)
  1-(2-carboxyphenylamino)-1-deoxy-D-ribulose 5-phosphate + H(+) = (1S,2R)-1-C-(indol-3-yl)glycerol 3-phosphate + CO2 + H2O [RHEA:23476]
Step 5 of 5: tryptophan synthase (EC 4.2.1.20). Genes: trpB (V757_06990, V8G4F8), trpA (V757_06995, V8G5N3)
  (1S,2R)-1-C-(indol-3-yl)glycerol 3-phosphate + L-serine = D-glyceraldehyde 3-phosphate + L-tryptophan + H2O [RHEA:10532]

Pathway: L-tryptophan biosynthesis (amino-acid biosynthesis) in Pelistega indica.
